L-homocysteine biosynthesis in Candidatus Cryosericum terrychapinii

Class: Amino-acid biosynthesis. Proteins placed by automatic annotation (unreviewed entries).

Sub-pathway: L-homocysteine from S-adenosyl-L-homocysteine
Step 1 of 1: adenosylhomocysteinase (EC 3.13.2.1). Genes: SMC7_05675 (A0A398D167)
  S-adenosyl-L-homocysteine + H2O = L-homocysteine + adenosine [RHEA:21708]
